Pyridoxal 5'-phosphate salvage in Aerolutibacter ruishenii

Class: Cofactor metabolism. Proteins placed by automatic annotation (unreviewed entries).

Sub-pathway: pyridoxal 5'-phosphate from pyridoxine 5'-phosphate
Step 1 of 1: pyridoxal 5'-phosphate synthase (EC 1.4.3.5). Genes: pdxH (IP93_02063, A0A562LPD0)
  pyridoxine 5'-phosphate + O2 = pyridoxal 5'-phosphate + H2O2 [RHEA:15149]
  pyridoxamine 5'-phosphate + O2 + H2O = pyridoxal 5'-phosphate + H2O2 + NH4(+) [RHEA:15817]
